MapMan bin: RNA processing > pre-RNA splicing > U2-type-intron-specific major spliceosome > U1/U2/U4/U5-associated Sm accessory ribonucleoprotein complex > component Sm-D1
Species: Lotus japonicus
Database: MapMan bin assignment (MapMan store resource 543)
Identifier: 16.1.1.6.2
Parent bin: RNA processing > pre-RNA splicing > U2-type-intron-specific major spliceosome > U1/U2/U4/U5-associated Sm accessory ribonucleoprotein complex

Genes assigned to this bin (2):
- lotjagi1g1v0728800
- lotjagi5g1v0165600
